# Base excision repair - Kovacikia minuta
KEGG pathway kov03410
Organism: Kovacikia minuta (Prokaryotes > Bacteria > Cyanobacteriota > Kovacikia)
Projected from a reference pathway through KEGG orthologs, so not all of it need apply to this organism.
Class: Genetic Information Processing > Replication and repair

[Genes]
K9N68_01105: endonuclease III [K10773; EC 3.2.2.-, 4.2.99.18]
nth (K9N68_03310): endonuclease III [K10773; EC 3.2.2.-, 4.2.99.18]
K9N68_10200: Fe-S cluster assembly protein HesB [K10773; EC 3.2.2.-, 4.2.99.18]
K9N68_14985: DNA-3-methyladenine glycosylase [K03652; EC 3.2.2.21]
K9N68_08695: DNA-formamidopyrimidine glycosylase [K10563; EC 3.2.2.23, 4.2.99.18]
K9N68_27880: DNA-3-methyladenine glycosylase [K01247; EC 3.2.2.21]
K9N68_20540: DNA-3-methyladenine glycosylase I [K01246; EC 3.2.2.20]
mug (K9N68_06360): G/U mismatch-specific DNA glycosylase [K03649; EC 3.2.2.28]
K9N68_02030: uracil-DNA glycosylase [K21929; EC 3.2.2.27]
xth (K9N68_18410): exodeoxyribonuclease III [K01142; EC 3.1.11.2]
polA (K9N68_05700): DNA polymerase I [K02335; EC 2.7.7.7]
K9N68_02435: DHH family phosphoesterase [K07462; EC 3.1.-.-]
K9N68_19740: DHH family phosphoesterase [K07462; EC 3.1.-.-]
